K4BP29
Organism: Solanum lycopersicum

Receptors in cell-cell communication lists:
1. D3TI69: listed by PlantPhoneDB; from orthologs
2. K4C9L4: listed by PlantPhoneDB; from orthologs
3. K4CQJ6: listed by PlantPhoneDB; from orthologs
4. K4D3J1: listed by PlantPhoneDB; from orthologs
5. K4D5E1: listed by PlantPhoneDB; from orthologs